# ABC transporters - Ezakiella coagulans
KEGG pathway ecou02010
Organism: Ezakiella coagulans (Prokaryotes > Bacteria > other Bacillota > Ezakiella)
Genes are placed on KEGG's reference pathway by orthology. The organism may not use every step.
Class: Environmental Information Processing > Membrane transport

Interactions and regulation (reference wiring, genes placed by orthology)
  Key: -> activation, -| inhibition, => induced expression, =| repressed expression, --- binding, -+- dissociation, ..> indirect effect, -/- lost interaction, ... state change.
  Orthophosphate is linked to the complex of pstB + pstA + pstC + M1R54_06505 [pstS] (relation type not given)
  Alkanesulfonate is linked to the complex of M1R54_02300 [ssuB]/M1R54_06640 [ssuB] + M1R54_02305 [ssuC] + M1R54_02290 [ssuA]/M1R54_02295 [ssuA] (relation type not given)
  Bacitracin is linked to the complex of M1R54_05240 [bcrA]/M1R54_07390 [bcrA] + M1R54_05230 [bcrB] group (M1R54_05230 [bcrB], M1R54_05235 [bcrB], M1R54_05250 [bcrB], M1R54_07385 [bcrB], M1R54_07395 [bcrB], M1R54_07400 [bcrB]) (relation type not given)
  Spermidine/Putrescine is linked to the complex of M1R54_08215 [potA] + M1R54_08220 [potB] + M1R54_08225 [potC] + M1R54_08230 [potD] (relation type not given)
  Maltose/Maltodextrin is linked to M1R54_04305 [msmX] (relation type not given)
  Galactose oligosaccharide/Cyclomaltodextrin/Maltodextrin is linked to M1R54_04305 [msmX] (relation type not given)
  Melibiose/Raffinose/Isomaltotriose is linked to M1R54_04305 [msmX] (relation type not given)
  Mannitol/D-Sorbitol is linked to M1R54_04305 [msmX] (relation type not given)
  D-Methionine is linked to the complex of M1R54_05610 [metN] + M1R54_05605 [metI] + M1R54_05600 [metQ] (relation type not given)
  Sucrose/Maltose/alpha,alpha-Trehalose is linked to M1R54_04305 [msmX] (relation type not given)
  Oligopeptide is linked to the complex of M1R54_01640 [oppF]/M1R54_06190 [oppF] + M1R54_06185 [oppD] + M1R54_01650 [oppC]/M1R54_06180 [oppC] + M1R54_01655 [oppB]/M1R54_06175 [oppB] + M1R54_01660 [oppA]/M1R54_06170 [oppA] (relation type not given)
  Cellobiose is linked to M1R54_04305 [msmX] (relation type not given)
  alpha-1,5-L-Arabinobiose/alpha-1,5-L-Arabinotriose/alpha-1,5-L-Arabinotetraose is linked to M1R54_04305 [msmX] (relation type not given)
  Chitobiose is linked to M1R54_04305 [msmX] (relation type not given)
  D-Glucose/D-Mannose is linked to M1R54_04305 [msmX] (relation type not given)
  Adenosine/Inosine/Uridine is linked to M1R54_01300 [bmpA] (relation type not given)
  Zinc cation is linked to the complex of M1R54_03780 [znuC]/M1R54_03830 [znuC]/M1R54_06590 [znuC] + M1R54_03775 [znuB]/M1R54_03835 [znuB]/M1R54_06595 [znuB] + M1R54_03785 [znuA] group (M1R54_03785 [znuA], M1R54_03790 [znuA], M1R54_03825 [znuA], M1R54_06585 [znuA]) (relation type not given)
  Cobalt ion is linked to the complex of M1R54_06395 [cbiQ] + M1R54_06385 [cbiM] + M1R54_06400 [cbiO] + M1R54_06390 [cbiN] (relation type not given)
  Nickel is linked to the complex of M1R54_06395 [cbiQ] + M1R54_06385 [cbiM] + M1R54_06400 [cbiO] (relation type not given)
  Biotin is linked to M1R54_00095 [ecfT] group (M1R54_00095 [ecfT], M1R54_02760 [ecfT], M1R54_02930 [ecfT], M1R54_02970 [ecfT], M1R54_03625 [ecfT], M1R54_05205 [ecfT], M1R54_07410 [ecfT], M1R54_07605 [ecfT]) (relation type not given)
  sn-Glycerol 3-phosphate is linked to the complex of ugpC + M1R54_06905 [ugpE] + M1R54_06900 [ugpA] + M1R54_06895 [ugpB] (relation type not given)

Genes
  M1R54_02290: ABC transporter substrate-binding protein [K15553]
  M1R54_02295: ABC transporter substrate-binding protein [K15553]
  M1R54_02305: ABC transporter permease subunit [K15554]
  M1R54_02300: ABC transporter ATP-binding protein [K15555; EC 7.6.2.14]
  M1R54_06640: ATP-binding cassette domain-containing protein [K15555; EC 7.6.2.14]
  M1R54_08230: spermidine/putrescine ABC transporter substrate-binding protein [K11069]
  M1R54_08225: ABC transporter permease [K11070]
  M1R54_08220: ABC transporter permease [K11071]
  M1R54_08215: ABC transporter ATP-binding protein [K11072; EC 7.6.2.11]
  M1R54_04305: ABC transporter ATP-binding protein [K10112; EC 7.5.2.-]
  M1R54_01300: BMP family ABC transporter substrate-binding protein [K07335]
  M1R54_06895: ABC transporter substrate-binding protein [K05813]
  M1R54_06900: sugar ABC transporter permease [K05814]
  M1R54_06905: carbohydrate ABC transporter permease [K05815]
  ugpC (M1R54_06910): sn-glycerol-3-phosphate ABC transporter ATP-binding protein UgpC [K05816; EC 7.6.2.10]
  M1R54_06505: substrate-binding domain-containing protein [K02040]
  pstC (M1R54_06510): phosphate ABC transporter permease subunit PstC [K02037]
  pstA (M1R54_06515): phosphate ABC transporter permease PstA [K02038]
  pstB (M1R54_06520): phosphate ABC transporter ATP-binding protein PstB [K02036; EC 7.3.2.1]
  M1R54_05600: MetQ/NlpA family ABC transporter substrate-binding protein [K02073]
  M1R54_05605: ABC transporter permease [K02072]
  M1R54_05610: methionine ABC transporter ATP-binding protein [K02071]
  M1R54_01660: ABC transporter substrate-binding protein [K15580]
  M1R54_06170: peptide ABC transporter substrate-binding protein [K15580]
  M1R54_01655: ABC transporter permease [K15581]
  M1R54_06175: ABC transporter permease [K15581]
  M1R54_01650: ABC transporter permease [K15582]
  M1R54_06180: ABC transporter permease [K15582]
  M1R54_06185: ABC transporter ATP-binding protein [K15583]
  M1R54_01640: ATP-binding cassette domain-containing protein [K10823]
  M1R54_06190: ATP-binding cassette domain-containing protein [K10823]
  M1R54_03785: zinc ABC transporter substrate-binding protein [K09815]
  M1R54_03790: metal-binding protein ZinT [K09815]
  M1R54_03825: metal ABC transporter substrate-binding protein [K09815]
  M1R54_06585: metal ABC transporter substrate-binding protein [K09815]
  M1R54_03775: metal ABC transporter permease [K09816]
  M1R54_03835: metal ABC transporter permease [K09816]
  M1R54_06595: metal ABC transporter permease [K09816]
  M1R54_03780: metal ABC transporter ATP-binding protein [K09817; EC 7.2.2.20]
  M1R54_03830: ATP-binding cassette domain-containing protein [K09817; EC 7.2.2.20]
  M1R54_06590: metal ABC transporter ATP-binding protein [K09817; EC 7.2.2.20]
  M1R54_06390: energy-coupling factor ABC transporter substrate-binding protein [K02009]
  M1R54_06385: energy-coupling factor ABC transporter permease [K02007]
  M1R54_06395: hypothetical protein [K02008]
  M1R54_06400: energy-coupling factor ABC transporter ATP-binding protein [K02006]
  M1R54_00095: energy-coupling factor transporter transmembrane protein EcfT [K16785]
  M1R54_02760: energy-coupling factor transporter transmembrane protein EcfT [K16785]
  M1R54_02930: energy-coupling factor transporter transmembrane protein EcfT [K16785]
  M1R54_02970: energy-coupling factor transporter transmembrane protein EcfT [K16785]
  M1R54_03625: energy-coupling factor transporter transmembrane protein EcfT [K16785]
  M1R54_05205: energy-coupling factor transporter transmembrane protein EcfT [K16785]
  M1R54_07410: energy-coupling factor transporter transmembrane protein EcfT [K16785]
  M1R54_07605: energy-coupling factor transporter transmembrane protein EcfT [K16785]
  M1R54_05230: ABC transporter permease [K19310]
  M1R54_05235: ABC transporter permease [K19310]
  M1R54_05250: ABC transporter permease [K19310]
  M1R54_07385: ABC transporter permease [K19310]
  M1R54_07395: ABC transporter permease [K19310]
  M1R54_07400: ABC transporter permease [K19310]
  M1R54_05240: ABC transporter ATP-binding protein [K19309]
  M1R54_07390: ABC transporter ATP-binding protein [K19309]
  M1R54_02260: hypothetical protein [K20461]
  M1R54_02265: ABC transporter permease [K20461]
  M1R54_02255: ATP-binding cassette domain-containing protein [K20459]
  ftsX (M1R54_07170): permease-like cell division protein FtsX [K09811]
  ftsE (M1R54_07165): cell division ATP-binding protein FtsE [K09812]
  M1R54_00080: ABC transporter ATP-binding protein/permease [K14698; EC 7.-.-.-]
  M1R54_02745: ABC transporter ATP-binding protein/permease [K14698; EC 7.-.-.-]
  M1R54_02920: ABC transporter ATP-binding protein/permease [K14698; EC 7.-.-.-]
  M1R54_02960: ABC transporter ATP-binding protein/permease [K14698; EC 7.-.-.-]
  M1R54_05195: ABC transporter ATP-binding protein/permease [K14698; EC 7.-.-.-]
  M1R54_05740: ABC transporter ATP-binding protein/permease [K14698; EC 7.-.-.-]
  M1R54_07620: ABC transporter ATP-binding protein/permease [K14698; EC 7.-.-.-]
  M1R54_07690: ABC transporter ATP-binding protein/permease [K14698; EC 7.-.-.-]
  M1R54_07725: ABC transporter ATP-binding protein/permease [K14698; EC 7.-.-.-]
  M1R54_07765: ABC transporter ATP-binding protein/permease [K14698; EC 7.-.-.-]
  M1R54_00085: ABC transporter ATP-binding protein/permease [K14699; EC 7.-.-.-]
  M1R54_02740: ABC transporter ATP-binding protein/permease [K14699; EC 7.-.-.-]
  M1R54_02915: ABC transporter ATP-binding protein/permease [K14699; EC 7.-.-.-]
  M1R54_02955: ABC transporter ATP-binding protein/permease [K14699; EC 7.-.-.-]
  M1R54_05190: ABC transporter ATP-binding protein/permease [K14699; EC 7.-.-.-]
  M1R54_05745: ABC transporter ATP-binding protein/permease [K14699; EC 7.-.-.-]
  M1R54_07625: ABC transporter ATP-binding protein/permease [K14699; EC 7.-.-.-]
  M1R54_07695: ABC transporter ATP-binding protein/permease [K14699; EC 7.-.-.-]
  M1R54_07730: ABC transporter ATP-binding protein/permease [K14699; EC 7.-.-.-]
  M1R54_07770: ABC transporter ATP-binding protein/permease [K14699; EC 7.-.-.-]
  M1R54_03615: ABC transporter ATP-binding protein/permease [K11085; EC 7.5.2.6]
  M1R54_06755: ABC transporter ATP-binding protein/permease [K11085; EC 7.5.2.6]
  M1R54_01830: ABC transporter ATP-binding protein/permease [K18889]
  M1R54_07115: ABC transporter ATP-binding protein/permease [K18889]
  M1R54_07110: ABC transporter ATP-binding protein/permease [K18890]
  M1R54_01835: ABC transporter ATP-binding protein/permease [K18217]
